Riboflavin metabolism - Campylobacter iguaniorum
KEGG pathway caj00740
Organism: Campylobacter iguaniorum (Prokaryotes > Bacteria > Campylobacterota > Campylobacter)
Derived from the reference map by orthology, which does not show that the pathway is active here.
Class: Metabolism > Metabolism of cofactors and vitamins

Riboflavin biosynthesis, plants and bacteria, GTP => riboflavin/FMN/FAD (module M00125, partly present):
Step 1: GTP => 2,5-Diamino-6-(5-phospho-D-ribosylamino)pyrimidin-4(3H)-one. GTP + 4 H2O <=> Formate + 2,5-Diamino-6-(5-phospho-D-ribosylamino)pyrimidin-4(3H)-one + 2 Orthophosphate (R00425, EC 3.5.4.25). Catalysed by GTP cyclohydrolase II: ribA (CIG1485E_1528); 3,4-dihydroxy 2-butanone 4-phosphate synthase / GTP cyclohydrolase II: ribAB (CIG1485E_0905).
Step 2: 2,5-Diamino-6-(5-phospho-D-ribosylamino)pyrimidin-4(3H)-one => 5-Amino-6-(5'-phosphoribosylamino)uracil. 2,5-Diamino-6-(5-phospho-D-ribosylamino)pyrimidin-4(3H)-one + H2O <=> 5-Amino-6-(5'-phosphoribosylamino)uracil + Ammonia (R03459, EC 3.5.4.26). Catalysed by diaminohydroxyphosphoribosylaminopyrimidine deaminase / 5-amino-6-(5-phosphoribosylamino)uracil reductase: ribD (CIG1485E_0380).
Step 3: 5-Amino-6-(5'-phosphoribosylamino)uracil => 5-Amino-6-(5'-phospho-D-ribitylamino)uracil. 5-Amino-6-(5'-phospho-D-ribitylamino)uracil + NADP+ <=> 5-Amino-6-(5'-phosphoribosylamino)uracil + NADPH + H+ (R03458, EC 1.1.1.193). Catalysed by diaminohydroxyphosphoribosylaminopyrimidine deaminase / 5-amino-6-(5-phosphoribosylamino)uracil reductase: ribD.
Step 4: 5-Amino-6-(5'-phospho-D-ribitylamino)uracil => 5-Amino-6-(1-D-ribitylamino)uracil. Reaction R07280. No gene is listed for this step.
Step 5: New starting compound: D-Ribulose 5-phosphate => L-3,4-Dihydroxybutan-2-one 4-phosphate. D-Ribulose 5-phosphate <=> L-3,4-Dihydroxybutan-2-one 4-phosphate + Formate (R07281, EC 4.1.99.12). Catalysed by 3,4-dihydroxy 2-butanone 4-phosphate synthase / GTP cyclohydrolase II: ribAB.
Step 6: 5-Amino-6-(1-D-ribitylamino)uracil + L-3,4-Dihydroxybutan-2-one 4-phosphate => 6,7-Dimethyl-8-(D-ribityl)lumazine. 5-Amino-6-(1-D-ribitylamino)uracil + L-3,4-Dihydroxybutan-2-one 4-phosphate <=> 6,7-Dimethyl-8-(D-ribityl)lumazine + 2 H2O + Orthophosphate (R04457, EC 2.5.1.78). Catalysed by 6,7-dimethyl-8-ribityllumazine synthase: ribH (CIG1485E_1345).
Step 7: 6,7-Dimethyl-8-(D-ribityl)lumazine => Riboflavin. 2 6,7-Dimethyl-8-(D-ribityl)lumazine <=> Riboflavin + 5-Amino-6-(1-D-ribitylamino)uracil (R00066, EC 2.5.1.9). Catalysed by riboflavin synthase: ribE (CIG1485E_1445).
Step 8: Riboflavin => FMN. ATP + Riboflavin <=> ADP + FMN (R00549, EC 2.7.1.26). Catalysed by riboflavin kinase / FMN adenylyltransferase: ribF (CIG1485E_1155).
Step 9: FMN => FAD. ATP + FMN <=> Diphosphate + FAD (R00161, EC 2.7.7.2). Catalysed by riboflavin kinase / FMN adenylyltransferase: ribF.

Further reactions:
  Dimethylallyl phosphate + Reduced FMN => Prenylated FMNH2. Dimethylallyl phosphate + Reduced FMN <=> Prenylated FMNH2 + Orthophosphate (R11225, EC 2.5.1.129). Catalysed by flavin prenyltransferase: ubiX (CIG1485E_1559).
